Acetoin degradation in Luteipulveratus halotolerans

Class: Ketone degradation. Proteins placed by automatic annotation (unreviewed entries).

Other members. Genes: VV01_02185 (A0A0L6CEV9)
